DUMP biosynthesis in Vreelandella aquamarina

Class: Pyrimidine metabolism. Proteins placed by automatic annotation (unreviewed entries).

Sub-pathway: dUMP from dCTP (dUTP route)
Step 1 of 2: dCTP deaminase (EC 3.5.4.13). Genes: dcd (HMEPL2_07380, A0A0D7V0M6)
  dCTP + H2O + H(+) = dUTP + NH4(+) [RHEA:22680]
Step 2 of 2: dUTP diphosphatase (EC 3.6.1.23). Genes: dut (HMEPL2_30230, A0A0D7UZV8)
  dUTP + H2O = dUMP + diphosphate + H(+) [RHEA:10248]
